Gluconeogenesis in Gordonia polyisoprenivorans VH2

Class: Carbohydrate biosynthesis. Proteins placed by automatic annotation (unreviewed entries).

Member: phosphoenolpyruvate carboxykinase (GTP) (EC 4.1.1.32). Genes: pckG (GPOL_c05710, H6MV53)
  oxaloacetate + GTP = phosphoenolpyruvate + GDP + CO2 [RHEA:10388]
Member: fructose-bisphosphatase (EC 3.1.3.11). Genes: glpX (GPOL_c15690, H6MTD4)
  beta-D-fructose 1,6-bisphosphate + H2O = beta-D-fructose 6-phosphate + phosphate [RHEA:11064]
Member: pyruvate, water dikinase (EC 2.7.9.2). Genes: pps (GPOL_c48800, H6N1A9)
  pyruvate + ATP + H2O = phosphoenolpyruvate + AMP + phosphate + 2 H(+) [RHEA:11364]
Member: glucose-6-phosphate isomerase (EC 5.3.1.9). Genes: pgi (GPOL_c38430, H6N4R6)
  alpha-D-glucose 6-phosphate = beta-D-fructose 6-phosphate [RHEA:11816]
Member: triose-phosphate isomerase (EC 5.3.1.1). Genes: tpiA (GPOL_c22760, H6N0U6)
  D-glyceraldehyde 3-phosphate = dihydroxyacetone phosphate [RHEA:18585]
